L-phenylalanine degradation in Branchiostoma lanceolatum

Class: Amino-acid degradation. Proteins placed by automatic annotation (unreviewed entries).

Sub-pathway: acetoacetate and fumarate from L-phenylalanine
Step 1 of 6: phenylalanine 4-monooxygenase (EC 1.14.16.1). Genes: PAH (BLAG_LOCUS11181, A0A8K0EEW3)
  (6R)-L-erythro-5,6,7,8-tetrahydrobiopterin + L-phenylalanine + O2 = (4aS,6R)-4a-hydroxy-L-erythro-5,6,7,8-tetrahydrobiopterin + L-tyrosine [RHEA:20273]
Step 2 of 6: tyrosine transaminase (EC 2.6.1.5); aromatic-amino-acid transaminase (EC 2.6.1.57). Genes: TAT (BLAG_LOCUS22796, A0A8K0A983)
  L-tyrosine + 2-oxoglutarate = 3-(4-hydroxyphenyl)pyruvate + L-glutamate [RHEA:15093]
Step 4 of 6: homogentisate 1,2-dioxygenase (EC 1.13.11.5). Genes: HGD (BLAG_LOCUS1051, A0A8J9V9U3), HGD (BLAG_LOCUS85, A0A8J9VX84)
  homogentisate + O2 = 4-maleylacetoacetate + H(+) [RHEA:15449]
Step 5 of 6: maleylacetoacetate isomerase (EC 5.2.1.2); glutathione transferase (EC 2.5.1.18). Genes: GSTZ1 (BLAG_LOCUS18236, A0A8J9ZU06)
  4-maleylacetoacetate = 4-fumarylacetoacetate [RHEA:14817]
  RX + glutathione = an S-substituted glutathione + a halide anion + H(+) [RHEA:16437]
Step 6 of 6: fumarylacetoacetase (EC 3.7.1.2). Genes: FAH (BLAG_LOCUS11877, A0A8J9ZCQ2)
  4-fumarylacetoacetate + H2O = acetoacetate + fumarate + H(+) [RHEA:10244]

Not placed at a step:
Other members. Genes: HGD (BLAG_LOCUS85, A0A8J9V5R8)
